Osmoregulated periplasmic glucan (OPG) biosynthesis in Pseudoxanthomonas composti

Class: Glycan metabolism. Proteins placed by automatic annotation (unreviewed entries).

Other members. Genes: EPA99_08650 (A0A4Q1JVK6)
